Acetyl-CoA biosynthesis in Planobispora longispora

Class: Metabolic intermediate biosynthesis. Proteins placed by automatic annotation (unreviewed entries).

Sub-pathway: acetyl-CoA from acetate
Step 1 of 2: acetate kinase (EC 2.7.2.1). Genes: ackA (Plo01_50510, A0A8J3RMZ5)
  acetate + ATP = acetyl phosphate + ADP [RHEA:11352]
Step 2 of 2: phosphate acetyltransferase (EC 2.3.1.8). Genes: pta (Plo01_50520, A0A8J3RP97)
  acetyl-CoA + phosphate = acetyl phosphate + CoA [RHEA:19521]
